UMP biosynthesis via de novo pathway in Blautia obeum A2-162

Class: Pyrimidine metabolism. Proteins placed by automatic annotation (unreviewed entries).

Sub-pathway: (S)-dihydroorotate from bicarbonate
Step 1 of 3: carbamoyl-phosphate synthase (glutamine-hydrolyzing) (EC 6.3.5.5); glutaminase (EC 3.5.1.2). Genes: carA (CK5_34090, D4LUY7)
  hydrogencarbonate + L-glutamine + 2 ATP + H2O = carbamoyl phosphate + L-glutamate + 2 ADP + phosphate + 2 H(+) [RHEA:18633]
  L-glutamine + H2O = L-glutamate + NH4(+) [RHEA:15889]
Step 1 of 3: carbamoyl-phosphate synthase (glutamine-hydrolyzing) (EC 6.3.5.5); carbamoyl-phosphate synthase (ammonia) (EC 6.3.4.16). Genes: carB (CK5_34100, D4LUY8)
  hydrogencarbonate + L-glutamine + 2 ATP + H2O = carbamoyl phosphate + L-glutamate + 2 ADP + phosphate + 2 H(+) [RHEA:18633]
  hydrogencarbonate + NH4(+) + 2 ATP = carbamoyl phosphate + 2 ADP + phosphate + 2 H(+) [RHEA:18029]
Step 2 of 3: aspartate carbamoyltransferase (EC 2.1.3.2). Genes: pyrB (CK5_29980, D4LTX9)
  carbamoyl phosphate + L-aspartate = N-carbamoyl-L-aspartate + phosphate + H(+) [RHEA:20013]
Step 3 of 3: dihydroorotase (EC 3.5.2.3). Genes: pyrC (CK5_06040, D4LX12)
  (S)-dihydroorotate + H2O = N-carbamoyl-L-aspartate + H(+) [RHEA:24296]

Sub-pathway: orotate from (S)-dihydroorotate (NAD(+) route)
Step 1 of 1: dihydroorotate dehydrogenase (NAD(+)) (EC 1.3.1.14). Genes: pyrD (CK5_10090, D4LY02)
  (S)-dihydroorotate + NAD(+) = orotate + NADH + H(+) [RHEA:13513]
  (S)-dihydroorotate + A = orotate + AH2 [RHEA:18073]

Sub-pathway: UMP from orotate
Step 1 of 2: orotate phosphoribosyltransferase (EC 2.4.2.10). Genes: pyrE (CK5_10150, D4LY06)
  orotidine 5'-phosphate + diphosphate = orotate + 5-phospho-alpha-D-ribose 1-diphosphate [RHEA:10380]
Step 2 of 2: orotidine-5'-phosphate decarboxylase (EC 4.1.1.23). Genes: pyrF (CK5_10070, D4LY00)
  orotidine 5'-phosphate + H(+) = UMP + CO2 [RHEA:11596]

Not placed at a step:
Other members. Genes: pyrK (CK5_10080, D4LY01)
